Cell wall organisation > cell wall proteins > hydroxyproline-rich glycoprotein activities > extensin activities
Hordeum vulgare, MapMan bin assignment (PLAZA 5.0)

Identifier: 21.4.1.3
Parent bin: Cell wall organisation > cell wall proteins > hydroxyproline-rich glycoprotein activities
Child terms with annotated genes: Cell wall organisation > cell wall proteins > hydroxyproline-rich glycoprotein activities > extensin activities > LRR-domain extensin (8); Cell wall organisation > cell wall proteins > hydroxyproline-rich glycoprotein activities > extensin activities > extensin glycosylation (3)

Cell wall organisation > cell wall proteins > hydroxyproline-rich glycoprotein activities > extensin activities > LRR-domain extensin (8):
- Horvu_MOREX_3H01G139200
- Horvu_MOREX_5H01G619600
- Horvu_MOREX_1H01G175600
- Horvu_MOREX_5H01G550800
- Horvu_MOREX_3H01G307500
- Horvu_MOREX_7H01G574300
- Horvu_MOREX_6H01G127500
- Horvu_MOREX_6H01G108800

Cell wall organisation > cell wall proteins > hydroxyproline-rich glycoprotein activities > extensin activities > extensin glycosylation (3):
Horvu_MOREX_2H01G239900, Horvu_MOREX_3H01G548900, Horvu_MOREX_4H01G225600
